# ZNF665
Organism: Homo sapiens
Evidence: text mining, prediction, high-throughput screens or automatic expansion of pathway diagrams; not curated as such by hand
Identifier: Q9H7R5
Protein name: Zinc finger protein 665

Text-mined or predicted regulation:
Transcription factors without a cited paper, each regulates transcription of ZNF665: CTCF, EGR1, FOXA1, GATA3, PRDM14 [PAZAR, DoRothEA confidence D]; ZNF274 [ReMap, DoRothEA confidence D]

Intercellular roles and location: intracellular